Gluconeogenesis in Pseudomonas jilinensis

Class: Carbohydrate biosynthesis. Proteins placed by automatic annotation (unreviewed entries).

Member: pyruvate, water dikinase (EC 2.7.9.2). Genes: C2846_08045 (A0A396RXX0)
  pyruvate + ATP + H2O = phosphoenolpyruvate + AMP + phosphate + 2 H(+) [RHEA:11364]
Member: glucose-6-phosphate isomerase (EC 5.3.1.9). Genes: pgi (C2846_15220, A0A396RUB7)
  alpha-D-glucose 6-phosphate = beta-D-fructose 6-phosphate [RHEA:11816]
Member: triose-phosphate isomerase (EC 5.3.1.1). Genes: tpiA (C2846_14570, A0A396RXZ2)
  D-glyceraldehyde 3-phosphate = dihydroxyacetone phosphate [RHEA:18585]
Member: phosphoenolpyruvate carboxykinase (ATP) (EC 4.1.1.49). Genes: pckA (C2846_03730, A0A396S085)
  oxaloacetate + ATP = phosphoenolpyruvate + ADP + CO2 [RHEA:18617]
